9838 (GEMsforTrophicLevels): Reactions with no subsystem
Organism: Camelus dromedarius
3 reactions.

1. 3'-Phosphoadenylyl-sulfate:benzenamine N-sulfotransferase, EC 2.8.2.3
   aniline + PAPS <=> PAP + Benzenamine sulfate  (cytosol)

2. R06145, EC 2.4.1.87
   N-Acetyllactosamine (G00246) + UDP-D-galactose <=> Linear B type 2 trisaccharide + UDP (G10619)  (cytosol)

3. L-gulono-1,4-lactone:oxygen 3-oxidoreductase, EC 1.1.3.8
   L-gulono-1,4-lactone + O2 <=> ascorbate + H2O2  (cytosol)